MapMan bin: Chromatin organisation > post-translational histone modification
Species: Medicago truncatula
Database: MapMan bin assignment (PLAZA 5.0)
Identifier: 12.3
Parent bin: Chromatin organisation
Child terms with annotated genes: Chromatin organisation > post-translational histone modification > histone acetylation (31); Chromatin organisation > post-translational histone modification > histone deacetylation (30); Chromatin organisation > post-translational histone modification > histone lysine methylation (113); Chromatin organisation > post-translational histone modification > histone arginine methylation (5); Chromatin organisation > post-translational histone modification > histone phosphorylation (10); Chromatin organisation > post-translational histone modification > PRC1 bifunctional histone ubiquitination and methylation reader complex (30)

Chromatin organisation > post-translational histone modification > histone acetylation (31):
- Medtr6g017000
- Medtr5g085310
- Medtr4g094988
- Medtr5g044200
- Medtr6g017140
- Medtr4g072210
- Medtr8g464900
- Medtr6g023370
- Medtr6g051380
- Medtr8g007440
- Medtr3g007710
- Medtr6g053980
- Medtr3g061640
- Medtr6g017010
- Medtr5g022000
- Medtr3g102460
- Medtr7g109870
- Medtr3g104080
- Medtr1g086590
- Medtr1g069925
- Medtr8g090035
- Medtr4g005050
- Medtr1g046460
- Medtr7g056603
- Medtr3g101100
- Medtr3g107960
- Medtr5g017020
- Medtr5g021980
- Medtr7g085450
- Medtr5g066400
- Medtr0340s0020

Chromatin organisation > post-translational histone modification > histone deacetylation (30):
Medtr1g016440, Medtr1g021970, Medtr1g077090, Medtr1g095570, Medtr2g084815, Medtr2g087270, Medtr3g077160, Medtr3g096710, Medtr3g111670, Medtr3g118535, Medtr3g460800, Medtr4g055080, Medtr4g055440, Medtr4g055450, Medtr4g095058, Medtr4g109500, Medtr4g111985, Medtr5g004640, Medtr5g016350, Medtr5g016370, Medtr5g036670, Medtr6g008970, Medtr6g033340, Medtr6g033345, Medtr6g033350,
Medtr6g065070, Medtr8g033340, Medtr8g062700, Medtr8g069945, Medtr8g093800

Chromatin organisation > post-translational histone modification > histone lysine methylation (113):
Medtr0020s0100, Medtr0071s0100, Medtr0295s0020, Medtr1g007670, Medtr1g007690, Medtr1g007700, Medtr1g008060, Medtr1g008230, Medtr1g023510, Medtr1g028310, Medtr1g038370, Medtr1g038390, Medtr1g038400, Medtr1g046350, Medtr1g050535, Medtr1g053905, Medtr1g054665, Medtr1g069565, Medtr1g069570, Medtr1g072140, Medtr1g078070, Medtr1g080340, Medtr1g083120, Medtr1g084210, Medtr1g086980,
Medtr1g090240, Medtr1g094740, Medtr1g098000, Medtr1g098370, Medtr1g109230, Medtr1g114070, Medtr1g114130, Medtr1g114150, Medtr2g011630, Medtr2g024140, Medtr2g024240, Medtr2g024270, Medtr2g031870, Medtr2g033390, Medtr2g036060, Medtr2g047130, Medtr2g060720, Medtr2g088820, Medtr2g089080, Medtr3g055090, Medtr3g073000, Medtr3g075210, Medtr3g077420, Medtr3g088625, Medtr3g091310,
Medtr3g092670, Medtr3g095840, Medtr3g099370, Medtr3g113170, Medtr4g022860, Medtr4g045743, Medtr4g066020, Medtr4g076980, Medtr4g077550, Medtr4g082140, Medtr4g091520, Medtr4g096880, Medtr4g097130, Medtr4g100880, Medtr4g119620, Medtr4g127880, Medtr4g132540, Medtr4g132610, Medtr5g007980, Medtr5g010300, Medtr5g013150, Medtr5g015340, Medtr5g016870, Medtr5g018850, Medtr5g027020,
Medtr5g029370, Medtr5g031220, Medtr5g047620, Medtr5g065200, Medtr5g066440, Medtr5g069620, Medtr6g027690, Medtr6g059310, Medtr6g081860, Medtr6g084700, Medtr6g085190, Medtr7g055660, Medtr7g097070, Medtr7g098390, Medtr7g106990, Medtr7g109560, Medtr7g117355, Medtr7g117445, Medtr8g013920, Medtr8g015580, Medtr8g027725, Medtr8g041740, Medtr8g045440, Medtr8g045463, Medtr8g045470,
Medtr8g062940, Medtr8g068320, Medtr8g078490, Medtr8g078505, Medtr8g078700, Medtr8g089260, Medtr8g092810, Medtr8g106570, Medtr8g106610, Medtr8g464450, Medtr8g465700, Medtr8g465720, Medtr8g494240

Chromatin organisation > post-translational histone modification > histone arginine methylation (5):
- Medtr2g050180
- Medtr2g436780
- Medtr3g084800
- Medtr4g119900
- Medtr6g091770

Chromatin organisation > post-translational histone modification > histone phosphorylation (10):
- Medtr1g007150
- Medtr1g116210
- Medtr3g110240
- Medtr3g110405
- Medtr7g006030
- Medtr7g085540
- Medtr7g111610
- Medtr8g014050
- Medtr8g035890
- Medtr8g040300

Chromatin organisation > post-translational histone modification > PRC1 bifunctional histone ubiquitination and methylation reader complex (30):
Medtr3g117270, Medtr4g091110, Medtr3g110132, Medtr2g011940, Medtr2g099500, Medtr2g040990, Medtr1g015185, Medtr4g028130, Medtr2g078310, Medtr4g015830, Medtr3g110082, Medtr2g090365, Medtr1g093150, Medtr8g019520, Medtr4g088520, Medtr2g059200, Medtr5g075410, Medtr1g057690, Medtr7g096210, Medtr7g073240, Medtr6g080720, Medtr8g066480, Medtr2g090595, Medtr7g115240, Medtr7g068590,
Medtr3g467380, Medtr5g097190, Medtr3g117280, Medtr4g134510, Medtr4g058600
